Lipid metabolism > glycerolipid biosynthesis > phosphatidate > endoplasmic reticulum phosphatidate biosynthesis
Micromonas commoda, MapMan bin assignment (PLAZA 5.0)

Identifier: 5.2.1.2
Parent bin: Lipid metabolism > glycerolipid biosynthesis > phosphatidate
Child terms with annotated genes: Lipid metabolism > glycerolipid biosynthesis > phosphatidate > endoplasmic reticulum phosphatidate biosynthesis > glycerol-3-phosphate acyltransferase (GPAT9) (1); Lipid metabolism > glycerolipid biosynthesis > phosphatidate > endoplasmic reticulum phosphatidate biosynthesis > lysophosphatidate acyltransferase (LPAT) (1)

Lipid metabolism > glycerolipid biosynthesis > phosphatidate > endoplasmic reticulum phosphatidate biosynthesis > glycerol-3-phosphate acyltransferase (GPAT9) (1):
MCO05G004

Lipid metabolism > glycerolipid biosynthesis > phosphatidate > endoplasmic reticulum phosphatidate biosynthesis > lysophosphatidate acyltransferase (LPAT) (1):
MCO05G319
